Dimethylallyl diphosphate biosynthesis in Acetobacter oryzoeni

Class: Isoprenoid biosynthesis. Proteins placed by automatic annotation (unreviewed entries).

Sub-pathway: dimethylallyl diphosphate from (2E)-4-hydroxy-3-methylbutenyl diphosphate
Step 1 of 1: 4-hydroxy-3-methylbut-2-enyl diphosphate reductase (EC 1.17.7.4). Genes: ispH (EOV40_009245, A0A5B9GNH2)
  dimethylallyl diphosphate + 2 oxidized [2Fe-2S]-[ferredoxin] + H2O = (2E)-4-hydroxy-3-methylbut-2-enyl diphosphate + 2 reduced [2Fe-2S]-[ferredoxin] + 2 H(+) [RHEA:24825]
  isopentenyl diphosphate + 2 oxidized [2Fe-2S]-[ferredoxin] + H2O = (2E)-4-hydroxy-3-methylbut-2-enyl diphosphate + 2 reduced [2Fe-2S]-[ferredoxin] + 2 H(+) [RHEA:24488]
